Organism: Chara braunii
Source: MapMan bin assignment (PLAZA 5.0)

Component NdhS (1):
CBR_g28643

Component NdhV (1):
CBR_g51823

MapMan bin: Photosynthesis > photophosphorylation > chlororespiration > NADH dehydrogenase-like (NDH) complex > electron donor-binding subcomplex E
Identifier: 1.1.8.1.5
Parent bin: Photosynthesis > photophosphorylation > chlororespiration > NADH dehydrogenase-like (NDH) complex
Child terms with annotated genes: Photosynthesis > photophosphorylation > chlororespiration > NADH dehydrogenase-like (NDH) complex > electron donor-binding subcomplex E > component NdhS (1); Photosynthesis > photophosphorylation > chlororespiration > NADH dehydrogenase-like (NDH) complex > electron donor-binding subcomplex E > component NdhV (1)
